Purine catabolism in Nosocomiicoccus massiliensis NP2
Subsystem of AGORA2 Nosocomiicoccus massiliensis NP2, a genome-scale metabolic model of Nosocomiicoccus massiliensis NP2, version 2.01. It holds 3 reactions and 5 genes.
Reactions are grouped by the subsystem they have in other AGORA2 strains.

reaction | equation | compartment | EC | gene rule | PMID
5aizc decarboxylase | 5-amino-1-(5-phospho-D-ribosyl)imidazole-4-carboxylate + proton → 5-amino-1-(5-phospho-D-ribosyl)imidazole + Carbon dioxide | cytoplasm | 4.1.1.21 | (TJ68_RS07430 and TJ68_RS07435) or TJ68_RS07430 or TJ68_RS07435 | -
adenosine hydrolase | Adenosine + Water → Adenine + D-ribose | cytoplasm | 3.2.2.8 | TJ68_RS00555 | -
Xanthine phosphoribosyltransferase, reversible | Diphosphate + Xanthosine 5-phosphate ⇌ 5-Phospho-alpha-D-ribose 1-diphosphate + Xanthine | cytoplasm | 2.4.2.22, 2.4.2.8 | TJ68_RS00655 or TJ68_RS03820 | -